Gut microbiome atlas model msp_1833: Selenocompound metabolism
Organism: unclassified Ruminococcus (metagenomic species pangenome msp_1833)
5 reactions.
The model file names no subsystems; reactions are grouped by the subsystem or pathway that their identifiers have in BiGG, VMH, KEGG or MetaCyc, so a group may be only a fragment of its pathway.

- H2O + Selenomethionine <-> NH3 + 2-Oxobutyrate + Methaneselenol in the cytosol. Selenomethionine methanethiol-lyase (deaminating) (EC 4.4.1.11), no gene assigned.
- Selenocysteine + O-Succinylhomoserine <-> Succinate + H+ + Selenocystathionine in the cytosol. O-Succinyl-L-homoserine succinate-lyase (adding cysteine) (EC 2.5.1.48), no gene assigned.
- H2O + Selenocystathionine -> NH3 + Pyruvate + Selenohomocysteine in the cytosol. Selenocystathionine L-homocysteine-lyase (deaminating) (EC 4.4.1.8), no gene assigned.
- Selenocysteine + O-Phosphorylhomoserine <-> Phosphate + H+ + Selenocystathionine in the cytosol. O-Phosphorylhomoserine succinate-lyase (adding cysteine) (EC 2.5.1.48), no gene assigned.
- 3 NADPH + 3 H+ + Selenite -> 3 H2O + 3 NADP + Selenide in the cytosol. Hydrogen selenide:NADP+ oxidoreductase (EC 1.8.1.-), no gene assigned.